GMP biosynthesis in Kribbella capetownensis

Class: Purine metabolism. Proteins placed by automatic annotation (unreviewed entries).

Sub-pathway: GMP from XMP (L-Gln route)
Step 1 of 1: GMP synthase (glutamine-hydrolyzing) (EC 6.3.5.2). Genes: guaA (E0H75_39885, A0A4R0J262)
  XMP + L-glutamine + ATP + H2O = GMP + L-glutamate + AMP + diphosphate + 2 H(+) [RHEA:11680]
